L-leucine biosynthesis in Campylobacter sputorum subsp. sputorum

Class: Amino-acid biosynthesis. Proteins placed by automatic annotation (unreviewed entries).

Sub-pathway: L-leucine from 3-methyl-2-oxobutanoate
Step 1 of 4: 2-isopropylmalate synthase (EC 2.3.3.13). Genes: leuA (NCTC12475_00649, A0A381DIC3)
  3-methyl-2-oxobutanoate + acetyl-CoA + H2O = (2S)-2-isopropylmalate + CoA + H(+) [RHEA:21524]
Step 2 of 4: 3-isopropylmalate dehydratase (EC 4.2.1.33). Genes: algI (NCTC12475_00686, A0A381DIH6), leuC (NCTC12475_00788, A0A381DJC7)
  (2R,3S)-3-isopropylmalate = (2S)-2-isopropylmalate [RHEA:32287]
Step 3 of 4: 3-isopropylmalate dehydrogenase (EC 1.1.1.85). Genes: leuB (NCTC12475_00687, A0A381DIP8)
  (2R,3S)-3-isopropylmalate + NAD(+) = 4-methyl-2-oxopentanoate + CO2 + NADH [RHEA:32271]
Step 4 of 4: branched-chain-amino-acid transaminase (EC 2.6.1.42). Genes: ilvE (NCTC12475_01423, A0A381DKX1)
  L-leucine + 2-oxoglutarate = 4-methyl-2-oxopentanoate + L-glutamate [RHEA:18321]
  L-valine + 2-oxoglutarate = 3-methyl-2-oxobutanoate + L-glutamate [RHEA:24813]
  L-isoleucine + 2-oxoglutarate = (S)-3-methyl-2-oxopentanoate + L-glutamate [RHEA:24801]
